One subsystem of EMBL GEMs Coraliomargarita akajimensis DSM 45221, a genome-scale metabolic model of Coraliomargarita akajimensis DSM 45221: 28 reactions and 20 genes.
The model file names no subsystems; reactions are grouped by the subsystem or pathway that their identifiers have in BiGG, VMH, KEGG or MetaCyc, so a group may be only a fragment of its pathway.

1. Acetaldehyde reversible transport
   Acetaldehyde [extracellular space] <=> Acetaldehyde [cytosol]
   Genes: none (spontaneous)

2. D arabinose reversible transport
   D Arabinose [extracellular space] <=> D Arabinose [cytosol]

3. Choline transport via proton symport
   Choline [extracellular space] + H+ [extracellular space] <=> Choline [cytosol] + H+ [cytosol]

4. CO2 transporter via diffusion
   CO2 [extracellular space] <=> CO2 [cytosol]
   Genes: none (spontaneous)

5. Deoxyadenosine transport in via proton symport
   Deoxyadenosine [extracellular space] + H+ [extracellular space] => Deoxyadenosine [cytosol] + H+ [cytosol]
   Genes: WP_013044401.1

6. Deoxycytidine transport in via proton symport
   Deoxycytidine [extracellular space] + H+ [extracellular space] => Deoxycytidine [cytosol] + H+ [cytosol]
   Genes: WP_013044401.1

7. Deoxyuridine transport in via proton symport
   Deoxyuridine [extracellular space] + H+ [extracellular space] => Deoxyuridine [cytosol] + H+ [cytosol]
   Genes: WP_013044401.1

8. Glyceraldehyde facilitated diffusion
   D-Glyceraldehyde [extracellular space] <=> D-Glyceraldehyde [cytosol]
   Genes: WP_013043508.1

9. Glycerol transport via channel
   Glycerol [cytosol] <=> Glycerol [extracellular space]
   Genes: WP_013043508.1

10. Guanine reversible transport via proton symport
   Guanine [extracellular space] + H+ [extracellular space] => Guanine [cytosol] + H+ [cytosol]
   Genes: WP_013042838.1

11. H2O transport via diffusion
   H2O [extracellular space] <=> H2O [cytosol]
   Genes: WP_013044650.1 (can also be spontaneous)

12. H2St
   Hydrogen sulfide [extracellular space] <=> Hydrogen sulfide [cytosol]
   Genes: none (spontaneous)

13. Hypoxanthine reversible transport via proton symport
   H+ [extracellular space] + Hypoxanthine [extracellular space] => H+ [cytosol] + Hypoxanthine [cytosol]
   Genes: WP_013042838.1

14. Potassium reversible transport  via proton symport
   H+ [extracellular space] + Potassium [extracellular space] => H+ [cytosol] + Potassium [cytosol]
   Genes: WP_013043716.1 or WP_013043717.1 or WP_013043863.1 or WP_013044388.1

15. Lactose transport via proton symport
   H+ [extracellular space] + Lactose [extracellular space] <=> H+ [cytosol] + Lactose [cytosol]

16. Methanol diffusion
   Methanol [extracellular space] <=> Methanol [cytosol]

17. Sodium proton antiporter  HNA is 11
   Sodium [cytosol] + H+ [extracellular space] => H+ [cytosol] + Sodium [extracellular space]
   Genes: WP_013043124.1 or WP_013043125.1 or WP_013043126.1 or WP_013043127.1 or WP_052293197.1

18. Ammonia reversible transport
   Ammonium [extracellular space] <=> Ammonium [cytosol]
   Genes: WP_013041925.1 (can also be spontaneous)

19. NMN permease
   NMN [extracellular space] => NMN [cytosol]
   Genes: WP_013044054.1

20. O2 transport  diffusion
   O2 [extracellular space] <=> O2 [cytosol]
   Genes: none (spontaneous)

21. Pantothenate sodium symporter
   Sodium [extracellular space] + (R)-Pantothenate [extracellular space] <=> Sodium [cytosol] + (R)-Pantothenate [cytosol]
   Genes: WP_013042604.1

22. L proline reversible transport via proton symport
   H+ [extracellular space] + L-Proline [extracellular space] <=> H+ [cytosol] + L-Proline [cytosol]
   Genes: WP_013042576.1

23. Pyridoxine transport via diffusion
   Pyridoxine [extracellular space] <=> Pyridoxine [cytosol]

24. SO4t4 2
   2 Sodium [extracellular space] + Sulfate [extracellular space] => 2 Sodium [cytosol] + Sulfate [cytosol]
   Genes: WP_013043083.1

25. Spermidine transport out via proton antiport
   Spermidine [cytosol] + H+ [extracellular space] => H+ [cytosol] + Spermidine [extracellular space]
   Genes: WP_013042935.1

26. Uracil transport via facilated diffusion
   Uracil [extracellular space] <=> Uracil [cytosol]
   Genes: WP_013043293.1

27. Urea transport via facilitate diffusion
   Urea [extracellular space] <=> Urea [cytosol]
   Genes: WP_013043508.1

28. Uridine transport in via proton symport
   H+ [extracellular space] + Uridine [extracellular space] => H+ [cytosol] + Uridine [cytosol]
   Genes: WP_013044401.1

Subsystem: Transport, extracellular